A KEGG organism pathway
Organism: Mytilus californianus (California mussel) (Eukaryotes > Animals > other Protostomes > Mollusks)
The steps and any description are KEGG's general ones. This genome's genes are matched to them by orthology.

Interactions and regulation (reference wiring, genes placed by orthology)
- 127732902 [NCBP1] binds 127737954 [NCBP2] and 127734899 [UPF1].
- The complex of 127706975 [CPSF3] + 127738976 [CPSF2] + 127700205 [CPSF1] + 127709837 [CPSF4] binds the complex of 127720643 [PFS2] + 127731250 [WDR82] + 127698994 [PPP1C]/127710272 [PPP1C]/127711540 [PPP1C] + 127720652 [SSU72].
- 127698945 [NXF] binds 127714825 [NXT1_2].
- 127737334 [SYMPK] binds the complex of 127720536 [CSTF1] + 127724701 [CSTF2] + 127725594 [CSTF3].
- 127711697 [MSI] binds 127723145 [PABPC]/127723151 [PABPC].
- 127733307 [ETF1] binds the complex of 127734899 [UPF1] + 127710239 [UPF2].
- The complex of 127734899 [UPF1] + 127710239 [UPF2] binds 127709036 [ERF3].
- 127709036 [ERF3] binds 127723145 [PABPC]/127723151 [PABPC].
- 127700010 [SMG1] binds 127709478 [PPP2C] group (127709478 [PPP2C], 127700517 [PPP2R1], 127736089 [PPP2R2], 127732719 [PPP2R3], 127737685 [PPP2R3], 127738733 [PPP2R5], 127739444 [PPP2R5]).
- 127700010 [SMG1] activates 127734899 [UPF1] by phosphorylation and binding.

Genes
- 127732902: nuclear cap-binding protein subunit 1-like [K12882]
- 127737954: nuclear cap-binding protein subunit 2-like [K12883]
- 127736182: RNA-binding protein 8A-like [K12876]
- 127733034: protein mago nashi homolog 2 [K12877]
- 127738698: eukaryotic initiation factor 4A-III [K13025; EC 5.6.2.7]
- 127725689: histone deacetylase complex subunit SAP18-like [K14324]
- 127708605: THO complex subunit 4-like [K12881]
- 127720307: ATP-dependent RNA helicase DDX19A-like isoform X1 [K18655; EC 5.6.2.7]
- 127698945: nuclear RNA export factor 1-like isoform X1 [K14284]
- 127714825: NTF2-related export protein 2-like [K14285]
- 127729358: spliceosome RNA helicase DDX39B [K12812; EC 5.6.2.7]
- 127730927: partner of Y14 and mago-like [K14294]
- 127731978: mRNA-capping enzyme-like isoform X1 [K13917; EC 2.7.7.50, 3.6.1.74]
- 127700414: mRNA cap guanine-N7 methyltransferase-like [K00565; EC 2.1.1.56]
- 127702205: TAR DNA-binding protein 43-like [K23600]
- 127703047: TAR DNA-binding protein 43-like [K23600]
- 127719854: TAR DNA-binding protein 43-like [K23600]
- 127701090: polyadenylate-binding protein 2-B-like [K14396]
- 127700906: cleavage and polyadenylation specificity factor subunit 5-like [K14397]
- 127699189: poly(A) polymerase type 3-like isoform X1 [K14376; EC 2.7.7.19]
- 127731069: polyribonucleotide 5'-hydroxyl-kinase Clp1-like isoform X1 [K14399; EC 2.7.1.78]
- 127700205: cleavage and polyadenylation specificity factor subunit 1-like isoform X1 [K14401]
- 127738976: cleavage and polyadenylation specificity factor subunit 2-like [K14402]
- 127706975: cleavage and polyadenylation specificity factor subunit 3-like [K14403; EC 3.1.27.-]
- 127709837: cleavage and polyadenylation specificity factor subunit 4-like [K14404]
- 127720643: pre-mRNA 3' end processing protein WDR33-like [K15542]
- 127731250: WD repeat-containing protein 82-like [K14962]
- 127698994: serine/threonine-protein phosphatase PP1-beta catalytic subunit [K06269; EC 3.1.3.16]
- 127710272: serine/threonine-protein phosphatase PP1-gamma catalytic subunit-like [K06269; EC 3.1.3.16]
- 127711540: serine/threonine-protein phosphatase alpha-2 isoform [K06269; EC 3.1.3.16]
- 127720652: RNA polymerase II subunit A C-terminal domain phosphatase SSU72-like [K15544; EC 3.1.3.16]
- 127720536: cleavage stimulation factor subunit 1-like [K14406]
- 127724701: cleavage stimulation factor subunit 2-like [K14407]
- 127725594: cleavage stimulation factor subunit 3-like [K14408]
- 127737334: symplekin-like [K06100]
- 127711697: RNA-binding protein Musashi homolog 2-like isoform X1 [K14411]
- 127723145: polyadenylate-binding protein 1-like [K13126]
- 127723151: polyadenylate-binding protein 4-like [K13126]
- 127733307: eukaryotic peptide chain release factor subunit 1 [K03265]
- 127709036: eukaryotic peptide chain release factor GTP-binding subunit ERF3A-like [K03267]
- 127734899: regulator of nonsense transcripts 1-like [K14326; EC 5.6.2.5, 5.6.2.3]
- 127710239: regulator of nonsense transcripts 2-like isoform X1 [K14327]
- 127700010: serine/threonine-protein kinase SMG1-like isoform X1 [K08873; EC 2.7.11.1]
- 127709478: serine/threonine-protein phosphatase 2A catalytic subunit beta isoform [K04382; EC 3.1.3.16]
- 127700517: serine/threonine-protein phosphatase 2A 65 kDa regulatory subunit A alpha isoform-like isoform X1 [K03456]
- 127736089: serine/threonine-protein phosphatase 2A 55 kDa regulatory subunit B alpha isoform-like [K04354]
- 127732719: serine/threonine-protein phosphatase 2A regulatory subunit B'' subunit gamma-like [K11583]
- 127737685: serine/threonine-protein phosphatase 2A regulatory subunit B'' subunit beta-like isoform X1 [K11583]
- 127738733: serine/threonine-protein phosphatase 2A 56 kDa regulatory subunit epsilon isoform-like [K11584]
- 127739444: serine/threonine-protein phosphatase 2A 56 kDa regulatory subunit gamma isoform-like isoform X1 [K11584]
- 127712603: protein pelota-like [K06965]

Name of this pathway: mRNA surveillance pathway - Mytilus californianus (California mussel)
KEGG pathway mcaf03015
Class: Genetic Information Processing > Translation

The mRNA surveillance pathway is a quality control mechanism that detects and degrades abnormal mRNAs. These pathways include nonsense-mediated mRNA decay (NMD), nonstop mRNA decay (NSD), and no-go decay (NGD). NMD is a mechanism that eliminates mRNAs containing premature translation-termination codons (PTCs). In vertebrates, PTCs trigger efficient NMD when located upstream of an exon junction complex (EJC). Upf3, together with Upf1 and Upf2, may signal the presence of the PTC to the 5'end of the transcript, resulting in decapping and rapid exonucleolytic digestion of the mRNA. In the NSD pathway, which targets mRNAs lacking termination codons, the ribosome is believed to translate through the 3' untranslated region and stall at the end of the poly(A) tail. NSD involves an eRF3-like protein, Ski7p, which is hypothesized to bind the empty A site of the ribosome and recruit the exosome to degrade the mRNA from the 3' end. NGD targets mRNAs with stalls in translation elongation for endonucleolytic cleavage in a process involving the Dom34 and Hbs1 proteins.
